Momilactone biosynthesis

Organism: Arachis ipaensis
Source: Plant Reactome R-AIP-1119308; GO: diterpene phytoalexin biosynthetic process (GO:0051502)

Inferred computationally, by protein orthology, from the curated rice pathway; names of forms and residue numbers follow that pathway's proteins.

Part of: Secondary metabolism

Steps in order:

Reaction 1: geranylgeranyl diphosphate->syn-copalyl diphosphate
Inputs: geranylgeranyl diphosphate
Outputs: syn-copalyl diphosphate
Location: plastid stroma
Catalysed by: Homologues of ent-kaurene synthase (LOC_OS04G09900.1)
Where:
  geranylgeranyl diphosphate = 2-trans,6-trans,10-trans-geranylgeranyl diphosphate
  syn-copalyl diphosphate = 5alpha,9beta,10alpha-labda-8(20),13-dien-15-yl diphosphate
  Homologues of ent-kaurene synthase (LOC_OS04G09900.1) = any of Araip.GIQ9Q, Araip.TYV7G, Araip.D6V1K, Araip.H9S11
Followed by: step 2

Reaction 2: syn-copalyl diphosphate->9beta-pimara-7,15-diene
Inputs: syn-copalyl diphosphate
Outputs: 9beta-pimara-7,15-diene
Location: plastid stroma
Catalysed by: Araip.7D7PZ
Followed by: step 3

Reaction 3: 9beta-pimara-7,15-diene->3beta-Hydroxy-9beta-pimara-7,15-diene-19,6beta-olide
Inputs: 9beta-pimara-7,15-diene
Outputs: 3beta-Hydroxy-9beta-pimara-7,15-diene-19,6beta-olide
Location: plastid stroma
Catalysed by: Homologues of cytochrome P450 (LOC_OS04G10160.1), aromatase activity (EC 1.14.14.14)
Where:
  Homologues of cytochrome P450 (LOC_OS04G10160.1) = any of Araip.11WF7, Araip.N872L, Araip.7DT5A, Araip.41CUC, Araip.642G1, Araip.PV20X, Araip.BT3ZZ, Araip.44Q3I, Araip.RXK1S, Araip.Y4XCM, Araip.D77W5, Araip.RC1A3, Araip.13H0V, Araip.2714I, Araip.14ENN
Followed by: step 4

Reaction 4: 3beta-Hydroxy-9beta-pimara-7,15-diene-19,6beta-olide->momilactone A
Inputs: 3beta-Hydroxy-9beta-pimara-7,15-diene-19,6beta-olide
Outputs: momilactone A
Location: plastid stroma
Catalysed by: Homologues of sex determination protein tasselseed-2 (LOC_OS04G10010.1)
Where:
  Homologues of sex determination protein tasselseed-2 (LOC_OS04G10010.1) = any of Araip.3Q4ZD, Araip.FWG89, Araip.74VZ1, Araip.J2TT7

Members (24): Araip.11WF7, Araip.13H0V, Araip.14ENN, Araip.2714I, Araip.3Q4ZD, Araip.41CUC, Araip.44Q3I, Araip.642G1, Araip.74VZ1, Araip.7D7PZ, Araip.7DT5A, Araip.BT3ZZ, Araip.D6V1K, Araip.D77W5, Araip.FWG89, Araip.GIQ9Q, Araip.H9S11, Araip.J2TT7, Araip.N872L, Araip.PV20X, Araip.RC1A3, Araip.RXK1S, Araip.TYV7G, Araip.Y4XCM